# External stimuli response > light > UV-A/blue light > PLP-mediated photoperception

Organism: Phyllostachys edulis
Source: MapMan bin assignment (PLAZA 5.0)

External stimuli response > light > UV-A/blue light > PLP-mediated photoperception > photoreceptor (PLP) (2):
PH02Gene06277, PH02Gene24873

Identifier: 26.1.2.4
Parent bin: External stimuli response > light > UV-A/blue light
Child terms with annotated genes: External stimuli response > light > UV-A/blue light > PLP-mediated photoperception > photoreceptor (PLP) (2)
